Pathway: Biosynthesis of siderophore group nonribosomal peptides - Prodigiosinella aquatilis
KEGG pathway prod01053
Organism: Prodigiosinella aquatilis (Prokaryotes > Bacteria > Enterobacteria > Prodigiosinella)
Projected from a reference pathway through KEGG orthologs, so not all of it need apply to this organism.
Class: Metabolism > Metabolism of terpenoids and polyketides

## Reactions
* Chorismate <=> Isochorismate (R01717, EC 5.4.4.2). Catalysed by isochorismate synthase: PCO85_14715; menaquinone-specific isochorismate synthase: menF (PCO85_06760).
* Isochorismate => (2S,3S)-2,3-Dihydro-2,3-dihydroxybenzoate. Isochorismate + H2O <=> (2S,3S)-2,3-Dihydro-2,3-dihydroxybenzoate + Pyruvate (R03037, EC 3.3.2.1). Catalysed by bifunctional isochorismate lyase / aryl carrier protein: PCO85_14725.
* (2S,3S)-2,3-Dihydro-2,3-dihydroxybenzoate => 2,3-Dihydroxybenzoate. (2S,3S)-2,3-Dihydro-2,3-dihydroxybenzoate + NAD+ <=> 2,3-Dihydroxybenzoate + NADH + H+ (R01505, EC 1.3.1.28). Catalysed by 2,3-dihydro-2,3-dihydroxybenzoate dehydrogenase: dhbA (PCO85_14730).
* 2,3-Dihydroxybenzoate => Enterochelin. 6 ATP + 3 2,3-Dihydroxybenzoate + 3 L-Serine <=> Enterochelin + 6 AMP + 6 Diphosphate (R07644, EC 6.3.2.14). Catalysed by bifunctional isochorismate lyase / aryl carrier protein: PCO85_14725; enterobactin synthetase component D / holo-[acyl-carrier protein] synthase: PCO85_02620, PCO85_14925; 2,3-dihydroxybenzoate---[aryl-carrier protein] ligase: PCO85_14720.
